Homologous recombination - Formosa sp. Hel1_33_131
KEGG pathway for03440
Organism: Formosa sp. Hel1_33_131 (Prokaryotes > Bacteria > Bacteroidota > Formosa)
Derived from the reference map by orthology, which does not show that the pathway is active here.
Class: Genetic Information Processing > Replication and repair

Homologous recombination (HR) is essential for the accurate repair of DNA double-strand breaks (DSBs), potentially lethal lesions. HR takes place in the late S-G2 phase of the cell cycle and involves the generation of a single-stranded region of DNA, followed by strand invasion, formation of a Holliday junction, DNA synthesis using the intact strand as a template, branch migration and resolution. It is investigated that RecA/Rad51 family proteins play a central role. The breast cancer susceptibility protein Brca2 and the RecQ helicase BLM (Bloom syndrome mutated) are tumor suppressors that maintain genome integrity, at least in part, through HR.

## Genes
FORMB_10820: recombinase RecJ [K07462; EC 3.1.-.-]
FORMB_15830: single-stranded DNA-binding protein [K03111]
FORMB_20140: single-stranded DNA-binding protein [K03111]
FORMB_01640: DNA recombination and repair protein RecF [K03629]
FORMB_03760: recombinase RecR [K06187]
FORMB_13470: recombinase RecA [K03553]
FORMB_15120: holliday junction DNA helicase RuvA [K03550]
FORMB_15070: ATP-dependent DNA helicase RuvB [K03551; EC 5.6.2.4]
FORMB_09050: crossover junction endodeoxyribonuclease RuvC [K01159; EC 3.1.21.10]
FORMB_00780: ATP-dependent DNA helicase RecG [K03655; EC 5.6.2.4]
FORMB_08080: ATP-dependent DNA helicase [K03655; EC 5.6.2.4]
FORMB_19910: ATP-dependent DNA helicase [K03655; EC 5.6.2.4]
FORMB_19760: DNA polymerase III alpha subunit [K02337; EC 2.7.7.7]
dnaN (FORMB_00010): DNA polymerase III beta subunit [K02338; EC 2.7.7.7]
FORMB_25910: DNA polymerase III subunits gamma and tau [K02343; EC 2.7.7.7]
FORMB_01390: DNA polymerase III delta subunit [K02340; EC 2.7.7.7]
FORMB_12740: DNA polymerase III delta prime subunit [K02341; EC 2.7.7.7]
FORMB_03730: DNA polymerase III epsilon subunit [K02342; EC 2.7.7.7]
FORMB_21710: DNA polymerase III epsilon subunit [K02342; EC 2.7.7.7]
FORMB_24170: primosomal protein N' [K04066; EC 5.6.2.4]
